Organism: Daucus carota subsp. Sativus
Source: CarrotCyc enzyme list, placed on PMN pathways by enzyme name (computationally predicted pathway/genome database)

Reactions in order:
1. a (5Z)-alkan-5-enoyl-CoA + dioxygen => a (2E,5Z)-alka-2,5-dienoyl-CoA + hydrogen peroxide (EC 1.3.3.6)
   enzyme: fatty-acyl coenzyme A oxidase, encoded by DCAR_004991, DCAR_008508, DCAR_031638, DCAR_027764, DCAR_027762
2. a (2E,5Z)-alka-2,5-dienoyl-CoA <=> a (3E,5Z)-alka-3,5-dienoyl-CoA (EC 5.3.3.8)
   no enzyme is linked to this step in the database
3. a (3E,5Z)-alka-3,5-dienoyl-CoA => a (2E,4E)-2,4-dienoyl-CoA (EC 5.3.3.21)
   enzyme: Delta3,5-Delta2,4-dienoyl-CoA isomerase, encoded by DCAR_031208
4. a (2E,4E)-2,4-dienoyl-CoA + NADPH => a (3E)-3-enoyl-CoA + NADP+ (EC 1.3.1.34)
   no enzyme is linked to this step in the database
5. a (3E)-3-enoyl-CoA <=> a (2E)-2-enoyl-CoA (EC 5.3.3.8)
   enzyme: enoyl-CoA isomerase, encoded by DCAR_027295, DCAR_015195, DCAR_030511, DCAR_015194, DCAR_002848, DCAR_015193, DCAR_028698, DCAR_027659, DCAR_027059

Genes (15): DCAR_004991, DCAR_008508, DCAR_031638, DCAR_027764, DCAR_027762, DCAR_031208, DCAR_027295, DCAR_015195, DCAR_030511, DCAR_015194, DCAR_002848, DCAR_015193, DCAR_028698, DCAR_027659, DCAR_027059

This is the pathway fatty acid beta-oxidation V (unsaturated, odd number, di-isomerase-dependent)

Identifier: PWY-6837
Pathway class: Fatty Acid Degradation
Linked pathways: a (2E)-2-enoyl-CoA -> fatty acid β-oxidation (peroxisome); a (5Z)-alkan-5-enoyl-CoA -> fatty acid β-oxidation (peroxisome)
Evidence in the reference record: computational

Summary (from the reference record of this pathway):
This is an alternative degradation route of fatty acids with cis-double bonds on odd-number carbons, for example, oleate, that was proposed after the identification of a delta3,5-delta2,4-dienoyl-CoA isomerase from yeast [PMID 10455114]. The physiological role of the yeast DCI1 however remains unclear since yeast mutants with a deletion in DCI1 showed no deficiency in utilization of oleate [PMID 10455114]. Later, this pathway was thought to be present in Arabidopsis based on the identification of the Arabidopsis DCI1 [PMID 16040662, 17434787]. No genetics data are available for the Arabidopsis DCI1 thus its physiological role in fatty acid degradation is still unclear. In this pathway, unsaturated fatty acids with cis-double bonds on odd-number carbons (i.e. a double bond on the 9th position in the case of oleate) are converted to cis-5-enoyl-CoA after two rounds of core beta oxidation cycle. Instead of continuing for another round of core beta-oxidation cycle which would yield cis-3-enoyl-CoA to enter fatty acid β-oxidation III (unsaturated, odd number), cis-5-enoyl-CoA once being oxidized to trans-2,cis-5-dienoyl-CoA exits the core beta oxidation. It is converted to trans-3,cis-5-dienoyl-CoA by delta3,delta2-enoyl-CoA isomerase. Trans-3,cis-5-dienoyl-CoA is then converted by the di-isomerase delta3,5-delta2,4-dienoyl-CoA isomerase to trans-2,trans-4-dienoyl-CoA. The latter is further converted to trans-3-enoyl-CoA by 2,4-dienoyl-CoA reductase. Finally, trans-3-enoyl-CoA is converted to trans-2-enoyl-CoA to reenter core beta oxidation for complete degradation.
